Pathway: DNA replication - Candidatus Liberibacter americanus
KEGG pathway lar03030
Organism: Candidatus Liberibacter americanus (Prokaryotes > Bacteria > Alphaproteobacteria > Liberibacter)
Projected from a reference pathway through KEGG orthologs, so not all of it need apply to this organism.
Class: Genetic Information Processing > Replication and repair

[Genes]
dnaQ (lam_140): DNA polymerase III epsilon subunit [K02342; EC 2.7.7.7]
dnaE (lam_548): DNA polymerase III alpha subunit [K02337; EC 2.7.7.7]
dnaX (lam_193): DNA polymerase III, gamma/tau subunit [K02343; EC 2.7.7.7]
holB (lam_716): DNA polymerase III delta prime subunit [K02341; EC 2.7.7.7]
holA (lam_151): DNA polymerase III delta subunit [K02340; EC 2.7.7.7]
holC (lam_303): DNA polymerase III chi subunit [K02339; EC 2.7.7.7]
dnaN (lam_081): DNA polymerase sliding clamp subunit [K02338; EC 2.7.7.7]
dnaB (lam_345): Replicative DNA helicase [K02314; EC 5.6.2.3]
dnaB (lam_485): Replicative DNA helicase [K02314; EC 5.6.2.3]
dnaG (lam_549): DNA primase [K02316; EC 2.7.7.101]
ssb (lam_423): Single-stranded DNA-binding protein [K03111]
rnhA (lam_160): Ribonuclease HI [K03469; EC 3.1.26.4]
rnhB (lam_480): Ribonuclease HII [K03470; EC 3.1.26.4]
lig (lam_790): NAD-dependent DNA ligase [K01972; EC 6.5.1.2]
